Complex: Predicted complex MVB12A-MVB12B-PDCD6-PDCD6IP and others
Organism: Homo sapiens
Complex Portal accession: CPX-23030

Components:
- VPS37C (Vacuolar protein sorting-associated protein 37C, UniProt A5D8V6)
- UMAD1 (UBAP1-MVB12-associated (UMA)-domain containing protein 1, UniProt C9J7I0)
- PSPN (Persephin, UniProt O60542)
- PDCD6 (Programmed cell death protein 6, UniProt O75340)
- VPS37A (Vacuolar protein sorting-associated protein 37A, UniProt Q8NEZ2)
- PDCD6IP (Programmed cell death 6-interacting protein, UniProt Q8WUM4)
- MVB12A (Multivesicular body subunit 12A, UniProt Q96EY5)
- TSG101 (Tumor susceptibility gene 101 protein, UniProt Q99816)
- MVB12B (Multivesicular body subunit 12B, UniProt Q9H7P6)
- VPS37B (Vacuolar protein sorting-associated protein 37B, UniProt Q9H9H4)
- TAS2R7 (Taste receptor type 2 member 7, UniProt Q9NYW3)
- UBAP1 (Ubiquitin-associated protein 1, UniProt Q9NZ09)
- VPS28 (Vacuolar protein sorting-associated protein 28 homolog, UniProt Q9UK41)

hu.MAP: huMAP3_12917.1
Evidence: machine learning method evidence used in automatic assertion (ECO:0008004)